Target: Elp2
Organism: Rattus norvegicus (translated from human by orthology)
Evidence: text mining, prediction, high-throughput screens or automatic expansion of pathway diagrams; not curated as such by hand
Identifier: Q496Z0
Protein name: Elongator complex protein 2

Text-mined or predicted regulation:
- Transcription factors without a cited paper, each regulates transcription of Elp2: A0A8I5ZPH2, A6K2T4, A6KIC0, Tgif2 [ReMap, DoRothEA confidence D]; Egr1, Ets1, Gata2, Gata3, Hnf4a, Spi1, Tfap2c [PAZAR, DoRothEA confidence D]; Foxp1 [ARACNe-GTEx, PAZAR, DoRothEA confidence D]; Sp1 [ENCODE-proximal]